Organism: Mus musculus
Category: Metabolite Pathway / Disease

Description:
Corticosterone methyloxidase type I (CMO-I) deficiency, also known as 18-hydroxylase deficiency or aldosterone deficiency among other names, is a genetic disorder that is autosomally linked and caused by a defective CYP11B2 gene. This gene encodes the cytochrome P450 11B2 mitochondrial protein, also called aldosterone synthase, which is used to catalyze the conversion of 18-hydroxycorticosterone to aldosterone. This leads to a decrease in the amount of aldosterone present in the cells, which is responsible for an increased amount of salt excreted in the urine, known as salt wasting. In CMO-I deficiency, aldosterone levels are so low that they are undetectable in plasma.

Proteins:
Reduced adrenal ferredoxin; Oxidized adrenal ferredoxin; Cytochrome P450 2C39 (Cyp2c39, P56656); Cytochrome P450 2D9 (Cyp2d9, P11714); Short-chain dehydrogenase/reductase family 16C member 6 (Sdr16c6, Q05A13); Cytochrome P450 2C54 (Cyp2c54, Q6XVG2); Alcohol dehydrogenase [NADP(+)] (Akr1a1, Q9JII6); Short-chain dehydrogenase/reductase family 42E member 1 (Sdr42e1, Q9D665); 1,25-dihydroxyvitamin D(3) 24-hydroxylase, mitochondrial (Cyp24a1, Q64441)

Metabolites:
11-Dehydrocorticosterone; 11b,17a,21-Trihydroxypreg-nenolone; 11b,21-Dihydroxy-3,20-oxo-5b-pregnan-18-al; 11b,21-Dihydroxy-5b-pregnane-3,20-dione; 11b-Hydroxyprogesterone; 17-Hydroxyprogesterone; 17a,20a-Dihydroxycholesterol; 17a,21-Dihydroxy-5b-pregnane-3,11,20-trione; 17a-Hydroxypregnenolone; 17α,21-Dihydroxypregnenolone; 18-Hydroxycorticosterone; 20a,22b-Dihydroxycholesterol; 20α-Hydroxycholesterol; 21-Deoxycortisol; 21-Hydroxy-5b-pregnane-3,11,20-trione; 21-Hydroxypregnenolone; 22b-Hydroxycholesterol; 3a,11b,21-Trihydroxy-20-oxo-5b-pregnan-18-al; 3a,21-Dihydroxy-5b-pregnane-11,20-dione; 3a-Hydroxy-5b-pregnane-20-one; 4-Methylpentanal; 5a-Pregnane-3,20-dione; Acceptor; Aldosterone; Cholesterol; Cortexolone; Corticosterone; Cortisol; Cortisone; Deoxycorticosterone; Dihydrocortisol; Hydrogen Ion; NAD; NADH; NADP; NADPH; Oxygen; Pregnenolone; Progesterone; Reduced acceptor; Tetrahydrocorticosterone; Tetrahydrocortisol; Tetrahydrocortisone; Water

Steps:
1. Reduced adrenal ferredoxin + Cholesterol + Hydrogen Ion + Oxygen => Water + Oxidized adrenal ferredoxin + 20α-Hydroxycholesterol; enzyme: Cytochrome P450 2C39 (Cyp2c39); EC 1.14.15.6; in Mitochondrion
2. 20α-Hydroxycholesterol + Reduced adrenal ferredoxin + Hydrogen Ion + Oxygen => Water + Oxidized adrenal ferredoxin + 20a,22b-Dihydroxycholesterol; enzyme: Cytochrome P450 2C39 (Cyp2c39); EC 1.14.15.6; in Mitochondrion
3. 2 Reduced adrenal ferredoxin + 2 Hydrogen Ion + 20a,22b-Dihydroxycholesterol + Oxygen => Pregnenolone + 2 Water + 2 Oxidized adrenal ferredoxin + 4-Methylpentanal; enzyme: Cytochrome P450 2C39 (Cyp2c39); EC 1.14.15.6; in Mitochondrion
4. Pregnenolone + NAD => NADH + Progesterone + Hydrogen Ion; enzyme: Short-chain dehydrogenase/reductase family 42E member 1 (Sdr42e1); in Endoplasmic Reticulum Membrane
5. Transport: Progesterone [Endoplasmic Reticulum] => Progesterone [Cytoplasm]
6. Hydrogen Ion + NADPH + Progesterone <=> 5a-Pregnane-3,20-dione + NADP; enzyme: Alcohol dehydrogenase [NADP(+)] (Akr1a1); EC 1.3.1.3; in Cytoplasm
7. Reduced adrenal ferredoxin + Progesterone + Oxygen => 11b-Hydroxyprogesterone + Water + Oxidized adrenal ferredoxin; enzyme: Cytochrome P450 2C54 (Cyp2c54); in Mitochondrion
8. 20α-Hydroxycholesterol + NADPH + Hydrogen Ion + Oxygen => Water + 17a,20a-Dihydroxycholesterol + NADP; enzyme: 1,25-dihydroxyvitamin D(3) 24-hydroxylase, mitochondrial (Cyp24a1); in Mitochondrion
9. Reduced adrenal ferredoxin + Hydrogen Ion + 17a,20a-Dihydroxycholesterol + Oxygen => Water + Oxidized adrenal ferredoxin + 4-Methylpentanal + 17a-Hydroxypregnenolone; enzyme: Cytochrome P450 2C39 (Cyp2c39); EC 1.14.15.6; in Mitochondrion
10. Oxygen + NADPH + 17a-Hydroxypregnenolone + Hydrogen Ion <=> Water + 17α,21-Dihydroxypregnenolone + NADP; EC 1.14.99.10; in Endoplasmic Reticulum Membrane
11. Reduced adrenal ferredoxin + 17α,21-Dihydroxypregnenolone + Oxygen => Water + Oxidized adrenal ferredoxin + 11b,17a,21-Trihydroxypreg-nenolone; enzyme: Cytochrome P450 2D9 (Cyp2d9); EC 1.14.15.4; in Mitochondrion
12. NAD + 17α,21-Dihydroxypregnenolone => NADH + Cortexolone + Hydrogen Ion; enzyme: Short-chain dehydrogenase/reductase family 42E member 1 (Sdr42e1); in Endoplasmic Reticulum Membrane
13. Cortexolone + Reduced adrenal ferredoxin + Oxygen => Cortisol + Water + Oxidized adrenal ferredoxin; enzyme: Cytochrome P450 2D9 (Cyp2d9); EC 1.14.15.4; in Mitochondrion
14. Cortisol + NADP => Cortisone + NADPH + Hydrogen Ion; EC 1.1.1.-; in Endoplasmic Reticulum Membrane
15. NADH + Cortisol + Hydrogen Ion <=> NAD + 11b,17a,21-Trihydroxypreg-nenolone; enzyme: Short-chain dehydrogenase/reductase family 42E member 1 (Sdr42e1); in Endoplasmic Reticulum Membrane
16. NAD + 17a-Hydroxypregnenolone => NADH + 17-Hydroxyprogesterone + Hydrogen Ion; enzyme: Short-chain dehydrogenase/reductase family 42E member 1 (Sdr42e1); in Endoplasmic Reticulum Membrane
17. Reduced adrenal ferredoxin + 17-Hydroxyprogesterone + Oxygen => Water + Oxidized adrenal ferredoxin + 21-Deoxycortisol; enzyme: Cytochrome P450 2D9 (Cyp2d9); EC 1.14.15.4; in Mitochondrion
18. Tetrahydrocortisone + NADP <=> Hydrogen Ion + 17a,21-Dihydroxy-5b-pregnane-3,11,20-trione + NADPH; enzyme: Alcohol dehydrogenase [NADP(+)] (Akr1a1); in Cytoplasm
19. 17a,21-Dihydroxy-5b-pregnane-3,11,20-trione + NADP <=> Hydrogen Ion + Cortisone + NADPH; enzyme: Alcohol dehydrogenase [NADP(+)] (Akr1a1); EC 1.3.1.3; in Cytoplasm
20. 3a-Hydroxy-5b-pregnane-20-one + NADP <=> Hydrogen Ion + 5a-Pregnane-3,20-dione + NADPH; enzyme: Alcohol dehydrogenase [NADP(+)] (Akr1a1); in Cytoplasm
21. Tetrahydrocortisol + NADP <=> Hydrogen Ion + Dihydrocortisol + NADPH; enzyme: Alcohol dehydrogenase [NADP(+)] (Akr1a1); in Cytoplasm
22. Dihydrocortisol + NADP <=> Hydrogen Ion + Cortisol + NADPH; enzyme: Alcohol dehydrogenase [NADP(+)] (Akr1a1); EC 1.3.1.3; in Cytoplasm
23. Reduced adrenal ferredoxin + Cholesterol + Hydrogen Ion + Oxygen => Water + Oxidized adrenal ferredoxin + 22b-Hydroxycholesterol; enzyme: Cytochrome P450 2C39 (Cyp2c39); EC 1.14.15.6; in Mitochondrion
24. Reduced adrenal ferredoxin + Hydrogen Ion + 22b-Hydroxycholesterol + Oxygen => Water + Oxidized adrenal ferredoxin + 20a,22b-Dihydroxycholesterol; enzyme: Cytochrome P450 2C39 (Cyp2c39); EC 1.14.15.6; in Mitochondrion
25. Tetrahydrocorticosterone + NADP <=> 11b,21-Dihydroxy-5b-pregnane-3,20-dione + NADPH; enzyme: Alcohol dehydrogenase [NADP(+)] (Akr1a1); in Cytoplasm
26. Tetrahydrocorticosterone + NADP => 3a,21-Dihydroxy-5b-pregnane-11,20-dione + NADPH + Hydrogen Ion; enzyme: Corticosteroid 11-beta-dehydrogenase isozyme 1 (Sdr16c6); EC 1.1.1.146; in Endoplasmic Reticulum Membrane
27. 3a,21-Dihydroxy-5b-pregnane-11,20-dione + NADP => 21-Hydroxy-5b-pregnane-3,11,20-trione + Hydrogen Ion + NADPH; enzyme: Alcohol dehydrogenase [NADP(+)] (Akr1a1); in Cytoplasm
28. 11b,21-Dihydroxy-3,20-oxo-5b-pregnan-18-al + NADPH => 3a,11b,21-Trihydroxy-20-oxo-5b-pregnan-18-al + NADP; enzyme: Alcohol dehydrogenase [NADP(+)] (Akr1a1); in Cytoplasm
29. 11b,21-Dihydroxy-3,20-oxo-5b-pregnan-18-al + NADP => Aldosterone + NADPH; enzyme: Alcohol dehydrogenase [NADP(+)] (Akr1a1); EC 1.3.1.3; in Cytoplasm
30. 21-Deoxycortisol + Oxygen + Reduced acceptor => Water + Acceptor + Cortisol; EC 1.14.99.10; in Endoplasmic Reticulum Membrane
31. Water + 21-Deoxycortisol + Acceptor => Oxygen + Reduced acceptor + 11b-Hydroxyprogesterone; enzyme: 1,25-dihydroxyvitamin D(3) 24-hydroxylase, mitochondrial (Cyp24a1); in Endoplasmic Reticulum Membrane
32. Oxygen + Pregnenolone + Reduced acceptor => Water + Acceptor + 21-Hydroxypregnenolone; EC 1.14.99.10; in Endoplasmic Reticulum Membrane
33. NAD + 21-Hydroxypregnenolone => NADH + Deoxycorticosterone + Hydrogen Ion; enzyme: Short-chain dehydrogenase/reductase family 42E member 1 (Sdr42e1); in Endoplasmic Reticulum Membrane
34. Reduced adrenal ferredoxin + Deoxycorticosterone + Oxygen => Water + Oxidized adrenal ferredoxin + Corticosterone; enzyme: Cytochrome P450 2D9 (Cyp2d9); EC 1.14.15.4; in Mitochondrion
35. Corticosterone + NADP => 11-Dehydrocorticosterone + NADPH; EC 1.1.1.-; in Endoplasmic Reticulum
36. 11-Dehydrocorticosterone => 21-Hydroxy-5b-pregnane-3,11,20-trione; spontaneous; in Cytoplasm
37. Reduced adrenal ferredoxin + Oxygen + Corticosterone => Water + Oxidized adrenal ferredoxin + 18-Hydroxycorticosterone; enzyme: Cytochrome P450 2D9 (Cyp2d9); EC 1.14.15.4; in Mitochondrion
38. Reduced adrenal ferredoxin + 18-Hydroxycorticosterone + Oxygen => 2 Water + Oxidized adrenal ferredoxin + Aldosterone; enzyme: Cytochrome P450 2C54 (Cyp2c54); in Mitochondrion
39. Corticosterone => 11b,21-Dihydroxy-5b-pregnane-3,20-dione; spontaneous; in Cytoplasm
40. Oxygen + Reduced acceptor + 11b-Hydroxyprogesterone => Water + Corticosterone + Acceptor; EC 1.14.99.10; in Endoplasmic Reticulum Membrane
41. Oxygen + Progesterone + Reduced acceptor => Water + Acceptor + Deoxycorticosterone; EC 1.14.99.10; in Endoplasmic Reticulum Membrane
42. Oxygen + Pregnenolone + Reduced acceptor => Water + Acceptor + 17a-Hydroxypregnenolone; enzyme: 1,25-dihydroxyvitamin D(3) 24-hydroxylase, mitochondrial (Cyp24a1); in Endoplasmic Reticulum Membrane
43. Oxygen + Progesterone + Reduced acceptor => Water + 17-Hydroxyprogesterone + Acceptor; enzyme: 1,25-dihydroxyvitamin D(3) 24-hydroxylase, mitochondrial (Cyp24a1); in Endoplasmic Reticulum Membrane
44. Oxygen + 17-Hydroxyprogesterone + Reduced acceptor => Water + Acceptor + Cortexolone; EC 1.14.99.10; in Endoplasmic Reticulum Membrane

Linked pathways:
Steroid Biosynthesis (SMP0000023) via Cholesterol

References:
PMID 27125267, PMID 10842086, PMID 16141072, PMID 15489334, PMID 15102943, PMID 21183079, PMID 2831949, PMID 2788458, PMID 2914938

Pathway: Corticosterone Methyl Oxidase I Deficiency (CMO I) (SMP0120641, PW121897)